One subsystem of Path2Models BMID000000141976, a genome-scale metabolic model of Streptomyces flavogriseus (strain ATCC 33331 / DSM 40990 / IAF-45CD): 57 reactions and 60 genes.
The model assigns no subsystems; reactions are grouped by the KEGG pathway of their KEGG reaction, so a group may be only a fragment of its pathway. Arrows are two-way because the pipeline did not curate directions.

reaction | equation | compartment | EC | gene rule | PMID
protoheme IX farnesyltransferase | H2O + heme b + Farnesyl diphosphate ⇌ diphosphate(3-) + ferroheme o | intracellular | 2.5.1.- | Sfla_4892 or MetaCyc_GI5Y_4966_MONOMER | -
R07412 | ferroheme o ⇌ heme a | intracellular | - | Sfla_4894 | -
L-glutamate:tRNA(Glu) ligase (AMP-forming) | ATP + L-glutamate + tRNA(Glu) ⇌ diphosphate(3-) + AMP + L-glutamyl-tRNA(Glu) | intracellular | 6.1.1.17, 6.1.1.24 | Sfla_1752 or MetaCyc_GI5Y_1766_MONOMER | -
L-glutamate-semialdehyde: NADP+ oxidoreductase(L-glutamyl-tRNA(Glu)-forming) | H(+) + NADPH + L-glutamyl-tRNA(Glu) ⇌ (S)-4-amino-5-oxopentanoic acid zwitterion + NADP(+) + tRNA(Glu) | intracellular | 1.2.1.70 | Sfla_3549 or MetaCyc_GI5Y_3598_MONOMER | -
(S)-4-Amino-5-oxopentanoate 4,5-aminomutase | 5-aminolevulinate ⇌ (S)-4-amino-5-oxopentanoic acid zwitterion | intracellular | 5.4.3.8 | Sfla_3592 or MetaCyc_GI5Y_3641_MONOMER | -
R05812 | H(+) + cobalt-precorrin-6A + NADPH ⇌ NADP(+) + cobalt-dihydro-precorrin 6 | intracellular | 1.3.1.54 | Sfla_3033 | -
precorrin-6Y:NADP+ oxidoreductase | H(+) + H(+) + precorrin-6A + NADPH ⇌ NADP(+) + precorrin-6B | intracellular | 1.3.1.54 | Sfla_3033 | -
magnesium-protoporphyrin-IX 13-monomethyl ester,NADPH:oxygen oxidoreductase (hydroxylating) | H2O + NADP(+) + 131-hydroxy-magnesium-protoporphyrin IX 13-monomethyl ester ⇌ H(+) + dioxygen + NADPH + magnesium-protoporphyrin IX 13-monomethyl ester | intracellular | 1.14.13.81 | - | -
S-adenosyl-L-methionine:magnesium-protoporphyrin-IX O-methyltransferase | S-adenosyl-L-homocysteine + magnesium-protoporphyrin IX 13-monomethyl ester ⇌ S-adenosyl-L-methionine + Mg-protoporphyrin | intracellular | 2.1.1.11 | - | -
coproporphyrinogen-III:S-adenosyl-L-methionine oxidoreductase(decarboxylating) | 2 CO(2) + 2 5'-deoxyadenosine + protoporphyrinogen(2-) + 2 L-methionine zwitterion ⇌ 2 S-adenosyl-L-methionine + coproporphyrinogen III(4-) | intracellular | 1.3.99.22 | Sfla_0634 or Sfla_4328 or MetaCyc_GI5Y_4396_MONOMER | -
S-adenosyl-L-methionine:uroporphyrin-III C-methyltransferase | H(+) + 2 S-adenosyl-L-homocysteine + dihydrosirohydrochlorin ⇌ 2 S-adenosyl-L-methionine + uroporphyrinogen III(8-) | intracellular | 2.1.1.107 | Sfla_3551 or Sfla_5282 | -
S-adenosyl-L-methionine:cobalt-factor-II C20-methyltransferase | H(+) + S-adenosyl-L-homocysteine + cobalt-factor III ⇌ S-adenosyl-L-methionine + cobalt-sirohydrochlorin | intracellular | 2.1.1.151 | Sfla_3031 | -
R05809 | S-adenosyl-L-homocysteine + cobalt-precorrin 4 ⇌ S-adenosyl-L-methionine + cobalt-precorrin 3 | intracellular | 2.1.1.131 | Sfla_3031 | -
cobalt-precorrin-4 methyltransferase | H(+) + S-adenosyl-L-homocysteine + cobalt-precorrin 5 ⇌ S-adenosyl-L-methionine + cobalt-precorrin 4 | intracellular | 2.1.1.133 | Sfla_3035 | -
S-adenosyl-L-methionine:precorrin-4 C20-methyltransferase | H(+) + precorrin-3A(7-) + S-adenosyl-L-homocysteine ⇌ S-adenosyl-L-methionine + dihydrosirohydrochlorin | intracellular | 2.1.1.130 | Sfla_3031 | -
S-adenosyl-L-methionine:precorrin-3B C17-methyltransferase | 2 H(+) + precorrin-4(8-) + S-adenosyl-L-homocysteine ⇌ precorrin-3B(7-) + S-adenosyl-L-methionine | intracellular | 2.1.1.131 | Sfla_3031 | -
S-adenosyl-L-methionine:precorrin-4 C11 methyltransferase | H(+) + precorrin-5(8-) + S-adenosyl-L-homocysteine ⇌ precorrin-4(8-) + S-adenosyl-L-methionine | intracellular | 2.1.1.133 | Sfla_3035 or MetaCyc_GI5Y_3070_MONOMER | -
S-Adenosyl-L-methionine:1-precorrin-6Y C5,15-methyltransferase (C-12-decarboxylating) | 2 H(+) + CO(2) + precorrin-8X(7-) + 2 S-adenosyl-L-homocysteine ⇌ 2 S-adenosyl-L-methionine + precorrin-6B | intracellular | 2.1.1.132 | Sfla_3036 or Sfla_5280 or MetaCyc_GI5Y_3071_MONOMER or MetaCyc_GI5Y_5358_MONOMER | -
S-adenosyl-L-methionine:cobalt-precorrin-5B (C1)-methyltransferase | 2 H(+) + S-adenosyl-L-homocysteine + cobalt-precorrin-6A ⇌ S-adenosyl-L-methionine + Cobalt-precorrin 5B | intracellular | 2.1.1.195 | Sfla_3034 | -
precorrin-3A,NADH:oxygen oxidoreductase (20-hydroxylating) | H(+) + NADH(2-) + precorrin-3A(7-) + dioxygen ⇌ precorrin-3B(7-) + H2O + NAD(+) | intracellular | 1.14.13.83 | Sfla_3029 | -
S-Adenosyl-L-methionine:uroporphyrin-III C-methyltransferase | H(+) + NADH(2-) + sirohydrochlorin ⇌ NAD(+) + dihydrosirohydrochlorin | intracellular | 1.3.1.76, 2.1.1.107 | Sfla_5282 | -
Uroporphyrinogen-III carboxy-lyase | 4 H(+) + uroporphyrinogen III(8-) ⇌ 4 CO(2) + coproporphyrinogen III(4-) | intracellular | 4.1.1.37 | Sfla_1213 or MetaCyc_GI5Y_1218_MONOMER | -
Uroporphyrinogen I carboxy-lyase | 4 H(+) + uroporphyrinogen I ⇌ 4 CO(2) + coproporphyrinogen I | intracellular | 4.1.1.37 | Sfla_1213 or MetaCyc_GI5Y_1218_MONOMER | -
Coproporphyrinogen:oxygen oxidoreductase(decarboxylating) | 2 H(+) + dioxygen + coproporphyrinogen III(4-) ⇌ 2 CO(2) + 2 H2O + protoporphyrinogen(2-) | intracellular | 1.3.3.3 | Sfla_0634 or Sfla_4328 | -
L-threonine-O-3-phosphate carboxy-lyase | H(+) + O-phosphonato-L-threonine(2-) ⇌ CO(2) + (R)-1-ammoniopropan-2-yl phosphate(1-) | intracellular | 4.1.1.81 | MetaCyc_GI5Y_5036_MONOMER | -
adenosylcobyric acid:(R)-1-aminopropan-2-yl phosphate ligase | H(+) + ADP + adenosylcobinamide phosphate(1-) + phosphate ⇌ (R)-1-ammoniopropan-2-yl phosphate(1-) + ATP + adenosylcobyrate | intracellular | 6.3.1.10 | Sfla_4968 or MetaCyc_GI5Y_5042_MONOMER | -
R05225 | 4 H(+) + 4 ADP + adenosylcobyrate + 4 L-glutamate + 4 phosphate ⇌ adenosylcob(III)yrinate a,c-diamide + 4 H2O + 4 ATP + 4 L-glutamine zwitterion | intracellular | 6.3.5.10 | Sfla_4967 or MetaCyc_GI5Y_5041_MONOMER | -
ATP:cob(I)yrinic acid-a,c-diamide Cobeta-adenosyltransferase | H(+) + ATP + Cob(I)yrinate a,c diamide ⇌ adenosylcob(III)yrinate a,c-diamide + triphosphate(4-) | intracellular | 2.5.1.17 | Sfla_4965 | -
ATP:cobinamide Cobeta-adenosyltransferase | H(+) + cob(I)inamide + ATP ⇌ triphosphate(4-) + adenosylcobinamide | intracellular | 2.5.1.17 | Sfla_4965 or MetaCyc_GI5Y_1959_MONOMER or MetaCyc_GI5Y_5039_MONOMER | -
R05221 | H(+) + ADP + adenosylcobinamide phosphate(1-) ⇌ ATP + adenosylcobinamide | intracellular | 2.7.1.156 | Sfla_4651 | -
R06558 | H(+) + GTP + adenosylcobinamide ⇌ H(+) + GDP(2-) + adenosylcobinamide phosphate(1-) | intracellular | 2.7.1.156 | Sfla_4651 | -
R05222 | H(+) + GTP + adenosylcobinamide phosphate(1-) ⇌ diphosphate(3-) + adenosylcobinamide-GDP | intracellular | 2.7.7.62 | Sfla_4651 or MetaCyc_GI5Y_4724_MONOMER | -
R05223 | H(+) + GMP(3-) + adenosylcobalamin ⇌ adenosylcobinamide-GDP + alpha-ribazole | intracellular | 2.7.8.26 | Sfla_4648 or MetaCyc_GI5Y_4721_MONOMER | -
R04594 | alpha-ribazole + phosphate ⇌ alpha-ribazole 5'-phosphate(2-) + H2O | intracellular | 3.1.3.73 | - | -
Nicotinate-nucleotide:dimethylbenzimidazole phospho-D-ribosyltransferase | H(+) + alpha-ribazole 5'-phosphate(2-) + nicotinate ⇌ 5,6-dimethylbenzimidazole + nicotinate beta-D-ribonucleotide | intracellular | 2.4.2.21 | Sfla_4650 or Sfla_5281 or MetaCyc_GI5Y_4723_MONOMER or MetaCyc_GI5Y_5359_MONOMER | -
adenosylcobyric acid:(R)-1-aminopropan-2-ol ligase (ADP-forming) | H(+) + adenosylcobinamide + ADP + phosphate ⇌ (2R)-2-hydroxypropylammonium + ATP + adenosylcobyrate | intracellular | 6.3.1.10 | Sfla_4968 | -
adenosylcobinamide amidohydrolase | H2O + adenosylcobinamide ⇌ (2R)-2-hydroxypropylammonium + adenosylcobyrate | intracellular | 3.5.1.90 | Sfla_4968 | -
ATP:cob(I)alamin Co-beta-adenosyltransferase | H(+) + ATP + cob(I)alamin ⇌ triphosphate(4-) + adenosylcobalamin | intracellular | 2.5.1.17 | MetaCyc_GI5Y_1959_MONOMER or MetaCyc_GI5Y_5039_MONOMER | -
R05224 | 2 H2O + 2 ATP + 2 L-glutamine zwitterion + hydrogenobyrinate ⇌ 2 H(+) + 2 ADP + 2 L-glutamate + 2 phosphate + hydrogenobyrinate a,c-diamide | intracellular | 6.3.5.9 | Sfla_4964 or MetaCyc_GI5Y_5038_MONOMER | -
cobyrinate:L-glutamine amido-ligase (ADP-forming) | 2 H(+) + 2 ADP + 2 L-glutamate + 2 phosphate + cob(II)yrinic acid a,c diamide(4-) ⇌ cob(II)yrinate(6-) + 2 H2O + 2 ATP + 2 L-glutamine zwitterion | intracellular | 6.3.5.11 | Sfla_4964 | -
R05814 | cob(II)yrinate(6-) ⇌ cobalt-precorrin-8X | intracellular | 5.4.1.2 | Sfla_3030 | -
hydrogenobyrinic-acid-a,c-diamide:cobalt cobalt-ligase (ADP-forming) | H2O + ATP + Co(2+) + hydrogenobyrinate a,c-diamide ⇌ 3 H(+) + ADP + phosphate + cob(II)yrinic acid a,c diamide(4-) | intracellular | 6.6.1.2 | MetaCyc_GI5Y_5040_MONOMER | -
protoporphyrinogen-IX:oxygen oxidoreductase | 3 hydrogen peroxide + Protoporphyrin ⇌ protoporphyrinogen(2-) + 3 dioxygen | intracellular | 1.3.3.4 | Sfla_1210 or Sfla_5574 or MetaCyc_GI5Y_1215_MONOMER | -
Hemoglobin:oxygen oxidoreductase (alpha-methylene-oxydizing, hydroxylating) | Fe(3+) + 3 H2O + carbon monoxide(1+) + biliverdin(2-) + FAD + globin ⇌ FADH2 + 3 dioxygen + hemoglobin | intracellular | 1.14.99.3 | Sfla_4565 | -
magnesium-protoporphyrin-IX 13-monomethyl ester,NADPH:oxygen oxidoreductase (hydroxylating) | 2 H2O + NADP(+) + 131-oxo-magnesium-protoporphyrin IX 13-monomethyl ester ⇌ H(+) + dioxygen + NADPH + 131-hydroxy-magnesium-protoporphyrin IX 13-monomethyl ester | intracellular | 1.14.13.81 | - | -
magnesium-protoporphyrin-IX 13-monomethyl ester,NADPH:oxygen oxidoreductase (hydroxylating) | 2 H2O + NADP(+) + divinyl protochlorophyllide a ⇌ H(+) + dioxygen + NADPH + 131-oxo-magnesium-protoporphyrin IX 13-monomethyl ester | intracellular | 1.14.13.81 | - | -
protoporphyrinogen IX:menaquinone oxidoreductase | Protoporphyrin + 3 Menaquinol ⇌ protoporphyrinogen(2-) + 3 Menaquinone | intracellular | 1.3.5.3 | Sfla_5574 or Sfla_1210 | -
Hydroxymethylbilane hydro-lyase(cyclizing) | H2O + uroporphyrinogen III(8-) ⇌ preuroporphyrinogen(8-) | intracellular | 4.2.1.75 | Sfla_3551 or Sfla_3937 | -
porphobilinogen:(4-[2-carboxyethyl]-3-[carboxymethyl]pyrrol-2-yl)methyltransferase (hydrolysing) | H2O + 4 porphobilinogen(1-) ⇌ 4 NH4(+) + preuroporphyrinogen(8-) | intracellular | 2.5.1.61, 4.2.1.24, 4.3.1.8 | Sfla_0198 or Sfla_3550 | -
Magnesium-protoporphyrin IX chelatase | H2O + ATP + Mg(2+) + Protoporphyrin ⇌ 3 H(+) + ADP + phosphate + Mg-protoporphyrin | intracellular | 6.6.1.1 | Sfla_4966 or MetaCyc_GI5Y_1706_MONOMER | -
Chlorophyllide-a:NADP+ 7,8-oxidoreductase | H(+) + NADPH + monovinyl protochlorophyllide a ⇌ NADP(+) + chlorophyllide a | intracellular | 1.3.1.33 | - | -
ATP-dependent ferredoxin:protochlorophyllide-a 7,8-oxidoreductase | reduced ferredoxin + 2 ATP + chlorophyllide a ⇌ oxidized ferredoxin + 2 ADP + 2 phosphate + monovinyl protochlorophyllide a | intracellular | 1.3.7.7 | - | -
chlorophyllide-a:NADP+ oxidoreductase | H(+) + NADPH + divinyl protochlorophyllide a ⇌ NADP(+) + monovinyl protochlorophyllide a | intracellular | 1.3.1.33, 1.3.1.75 | - | -
protoheme ferro-lyase (protoporphyrin-forming) | 2 H(+) + heme b ⇌ Fe(2+) + Protoporphyrin | intracellular | 4.99.1.1 | Sfla_1509 or MetaCyc_GI5Y_1514_MONOMER | -
S-Adenosyl-L-methionine:uroporphyrin-III C-methyltransferase | H(+) + 2 H(+) + siroheme ⇌ Fe(2+) + sirohydrochlorin | intracellular | 4.99.1.4 | Sfla_5282 | -
5-aminolevulinate hydro-lyase (adding 5-aminolevulinate and cyclizing; porphobilinogen-forming) | H(+) + 2 H2O + porphobilinogen(1-) ⇌ 2 5-aminolevulinate | intracellular | 4.2.1.24 | Sfla_3553 or MetaCyc_GI5Y_3602_MONOMER | -
Precorrin 8X 11,12-methylmutase | H(+) + precorrin-8X(7-) ⇌ hydrogenobyrinate | intracellular | 5.4.1.2 | Sfla_3030 or MetaCyc_GI5Y_3065_MONOMER | -

Genes: Sfla_0634, Sfla_4328, MetaCyc_GI5Y_4396_MONOMER, Sfla_4892, MetaCyc_GI5Y_4966_MONOMER, Sfla_1509, MetaCyc_GI5Y_1514_MONOMER, Sfla_4966, MetaCyc_GI5Y_1706_MONOMER, Sfla_1210, Sfla_5574, MetaCyc_GI5Y_1215_MONOMER, Sfla_1213, MetaCyc_GI5Y_1218_MONOMER, Sfla_3551, Sfla_3937, Sfla_5282, Sfla_0198, Sfla_3550, Sfla_3553, MetaCyc_GI5Y_3602_MONOMER, Sfla_3592, MetaCyc_GI5Y_3641_MONOMER, Sfla_3549, MetaCyc_GI5Y_3598_MONOMER, Sfla_1752, MetaCyc_GI5Y_1766_MONOMER, Sfla_3031, Sfla_3035, Sfla_3033, Sfla_3029, MetaCyc_GI5Y_3070_MONOMER, Sfla_3030, MetaCyc_GI5Y_3065_MONOMER, Sfla_4964, MetaCyc_GI5Y_5038_MONOMER, Sfla_4965, Sfla_4967, MetaCyc_GI5Y_5041_MONOMER, MetaCyc_GI5Y_1959_MONOMER, MetaCyc_GI5Y_5039_MONOMER, Sfla_4651, MetaCyc_GI5Y_4724_MONOMER, Sfla_4648, MetaCyc_GI5Y_4721_MONOMER, Sfla_4650, Sfla_5281, MetaCyc_GI5Y_4723_MONOMER, MetaCyc_GI5Y_5359_MONOMER, Sfla_4894, Sfla_4968, MetaCyc_GI5Y_5042_MONOMER, Sfla_3036, Sfla_5280, MetaCyc_GI5Y_3071_MONOMER, MetaCyc_GI5Y_5358_MONOMER, Sfla_3034, Sfla_4565, MetaCyc_GI5Y_5040_MONOMER, MetaCyc_GI5Y_5036_MONOMER

Subsystem: Porphyrin and chlorophyll metabolism